Lysine degradation in Enterobacter huaxiensis
Subsystem of 2494702.15 (emmamglass/ProbioticsAndWomensHealth), a genome-scale metabolic model of Enterobacter huaxiensis. It holds 3 reactions and 4 genes.
The model file names no subsystems; reactions are grouped by the subsystem or pathway that their identifiers have in BiGG, VMH, KEGG or MetaCyc, so a group may be only a fragment of its pathway.
The model names genes by KEGG entries, such as ecli:ECNIH5_02980. These are probably homologs, not this organism's own genes.

1. glutarate-semialdehyde:NAD+ oxidoreductase, EC 1.2.1.20
   5-Oxopentanoate + H2O + NAD <-> Glutarate + NADH + 2 H+  (cytosol)
   Genes: ecli:ECNIH5_02980 or ern:BFV67_19765

2. L-Lysine 2,3-aminomutase, EC 5.4.3.2
   L-Lysine <-> L-beta-Lysine  (cytosol)
   Genes: tgr:Tgr7_1231

3. Lysine Decarboxylase, EC 4.1.1.18
   L-Lysine + H+ -> CO2 + Cadaverine  (cytosol)
   Genes: enl:A3UG_04145